Organism: Bisgaardia hudsonensis M327992, genome GCF_013377195.1 (Gammaproteobacteria); 2 of 3 orthologous groups of one pathway present.

- ThrB, Homoserine kinase (COG0083; EC 2.7.1.39): A6A11_RS06910 (WP_132023267.1, 314 aa)
- ThrC, Threonine synthase (COG0498; EC 4.2.3.1): A6A11_RS06905 (WP_132023265.1, 424 aa)
Not found in this genome: SrkA (COG2334)

Pathway or system: Threonine biosynthesis.
